Metabolic network seed_Opt85962_1 of Helicobacter pylori (strain ATCC 700392 / 26695) (Campylobacter pylori): one group of reactions.

- 2'-Deoxyuridine 5'-monophosphate phosphohydrolase (rxn01521): dUMP + H2O => 2'-deoxyuridine + phosphate [cytoplasm]. Genes: peg.919
- phosphatidylglycerol phosphate phosphatase (periplasm, n-C14:0) (rxn09101): Phosphatidylglycerophosphate (didodecanoyl, n-C12:0) + H2O => Phosphatidylglycerol didodecanoyl + phosphate [cytoplasm]. Genes: peg.729
- phosphatidylglycerol phosphate phosphatase (periplasm, n-C14:0) (rxn09102): Phosphatidylglycerophosphate (ditetradecanoyl, n-C14:0) + H2O => Phosphatidylglycerol ditetradecanoyl + phosphate [cytoplasm]. Genes: peg.729
- phosphatidylglycerol phosphate phosphatase (periplasm, n-C14:1) (rxn09103): Phosphatidylglycerophosphate (ditetradec-7-enoyl, n-C14:1) + H2O => Phosphatidylglycerol ditetradec-7-enoyl + phosphate [cytoplasm]. Genes: peg.729
- phosphatidylglycerol phosphate phosphatase (periplasm, n-C18:1) (rxn09107): Phosphatidylglycerophosphate (dioctadec-11-enoyl, n-C18:1) + H2O => Phosphatidylglycerol dioctadec-11-enoyl + phosphate [cytoplasm]. Genes: peg.729
- isoheptadecanoyl-Phosphatidylglycerophosphate phosphohydrolase (rxn10265): Diisoheptadecanoylphosphatidylglycerophosphate + H2O => Diisoheptadecanoylphosphatidylglycerol + phosphate [cytoplasm]. Genes: peg.729
- anteisoheptadecanoyl-Phosphatidylglycerophosphate phosphohydrolase (rxn10266): Dianteisoheptadecanoylphosphatidylglycerophosphate + H2O => Dianteisoheptadecanoylphosphatidylglycerol + phosphate [cytoplasm]. Genes: peg.729
- isotetradecanoyl-Phosphatidylglycerophosphate phosphohydrolase (rxn10267): Diisotetradecanoylphosphatidylglycerophosphate + H2O => Diisotetradecanoylphosphatidylglycerol + phosphate [cytoplasm]. Genes: peg.729
- isopentadecanoyl-Phosphatidylglycerophosphate phosphohydrolase (rxn10268): Diisopentadecanoylphosphatidylglycerophosphate + H2O => Diisopentadecanoylphosphatidylglycerol + phosphate [cytoplasm]. Genes: peg.729
- anteisopentadecanoyl-Phosphatidylglycerophosphate phosphohydrolase (rxn10269): Dianteisopentadecanoylphosphatidylglycerophosphate + H2O => Dianteisopentadecanoylphosphatidylglycerol + phosphate [cytoplasm]. Genes: peg.729
- isohexadecanoyl-Phosphatidylglycerophosphate phosphohydrolase (rxn10270): Diisohexadecanoylphosphatidylglycerophosphate + H2O => Diisohexadecanoylphosphatidylglycerol + phosphate [cytoplasm]. Genes: peg.729
- phosphatidylglycerol phosphate phosphatase (periplasm, n-C16:0) (rxn09104): Phosphatidylglycerophosphate dihexadecanoyl + H2O => Phosphatidylglycerol dihexadecanoyl + phosphate [cytoplasm]. Genes: peg.729
- phosphatidylglycerol phosphate phosphatase (periplasm, n-C16:1) (rxn09105): Phosphatidylglycerophosphate dihexadec-9-enoyl + H2O => Phosphatidylglycerol dihexadec-9-enoyl + phosphate [cytoplasm]. Genes: peg.729
- phosphatidylglycerol phosphate phosphatase (periplasm, n-C18:0) (rxn09106): Phosphatidylglycerophosphate dioctadecanoyl + H2O => Phosphatidylglycerol dioctadecanoyl + phosphate [cytoplasm]. Genes: peg.729
- 3-Deoxy-D-manno-octulosonate-8-phosphate 8-phosphohydrolase (rxn02404): 3-deoxy-alpha-D-manno-2-octulosonate-8-phosphate + H2O => 3-deoxy-D-manno-octulosonate + phosphate [cytoplasm]. Genes: peg.1556
- 2',3'-Cyclic GMP 3'-nucleotidohydrolase (rxn03483): 2',3'-cyclophospho-GMP + H2O => H(+) + 3'-GMP [cytoplasm]. Genes: peg.102
- [Acyl-carrier-protein] 4'-pantetheine-phosphohydrolase (rxn06022): Apoprotein [acyl carrier protein] + (R)-4'-phosphopantetheine <=> ACP + H2O [cytoplasm]
- 6-Phospho-D-glucono-1,5-lactone lactonohydrolase (rxn01476): 6-phospho-D-glucono-1,5-lactone + H2O <=> 6-phospho-D-gluconate + H(+) [cytoplasm]. Genes: peg.1089
- guanosine-3',5'-bis(diphosphate) 3'-diphosphohydrolase (rxn00242): guanosine 3',5'-bis(diphosphate) + H2O => GDP + diphosphate + H(+) [cytoplasm]. Genes: peg.766
- 2',3'-Cyclic AMP 3'-nucleotidohydrolase (rxn02521): 2',3'-cyclophospho-AMP + H2O => 3'-AMP + H(+) [cytoplasm]. Genes: peg.102
- 2',3'-Cyclic UMP 3'-nucleotidohydrolase (rxn02522): 2',3'-cyclophospho-UMP + H2O => 3'-UMP + H(+) [cytoplasm]. Genes: peg.102
- D-glycero-beta-D-manno-heptose 1,7-bisphosphate 7-phosphohydrolase (rxn03919): D-glycero-beta-D-manno-heptose 1,7-bisphosphate + H2O => D-glycero-beta-D-manno-heptose 1-phosphate + phosphate [cytoplasm]. Genes: peg.851
- D-Fructose-1,6-bisphosphate 1-phosphohydrolase (rxn00549): beta-D-fructose 1,6-bisphosphate + H2O => beta-D-fructose 6-phosphate + phosphate [cytoplasm]. Genes: peg.1372
- 2-Amino-4-hydroxy-6-(erythro-1,2,3-trihydroxypropyl) dihydropteridine triphosphate phosphohydrolase (alkaline optimum) (rxn03167): 7,8-Dihydroneopterin 3'-triphosphate + 3 H2O => Dihydroneopterin + 3 H(+) + 3 phosphate [cytoplasm]
- Cytidine-5'-monophosphate phosphohydrolase (rxn00363): CMP + H2O => cytidine + phosphate [cytoplasm]
- R07280 (rxn05039): 5-Amino-6--5-phosphoribitylaminouracil + H2O => 4--1-D-Ribitylamino-5-aminouracil + phosphate [cytoplasm]
- 2',3'-Cyclic CMP 3'-nucleotidohydrolase (rxn02762): 2',3'-cyclophospho-CMP + H2O => H(+) + 3'-CMP [cytoplasm]. Genes: peg.102

Group: Hydrolases: acting on ester bonds (EC 3.1)
